A KEGG organism pathway
Organism: Pedobacter riviphilus (Prokaryotes > Bacteria > Bacteroidota > Pedobacter)
Derived from the reference map by orthology, which does not show that the pathway is active here.

[Reaction sequence 1]
Step 1: Acetyl-CoA <=> Acetyl phosphate. Acetyl-CoA + Orthophosphate <=> CoA + Acetyl phosphate (R00230, EC 2.3.1.8). Catalysed by phosphate acetyltransferase: pta (H9N25_09985).
Step 2: Acetyl phosphate <=> Acetate. ATP + Acetate <=> ADP + Acetyl phosphate (R00315, EC 2.7.2.1). Catalysed by acetate kinase: H9N25_09990.

[Further reactions]
  Taurine => 5-L-Glutamyl-taurine. (5-L-Glutamyl)-peptide + Taurine <=> Peptide + 5-L-Glutamyl-taurine (R01687, EC 2.3.2.2). Catalysed by gamma-glutamyltranspeptidase / glutathione hydrolase: ggt (H9N25_17065), H9N25_06940.
  L-Alanine <=> Pyruvate. L-Alanine + NAD+ + H2O <=> Pyruvate + Ammonia + NADH + H+ (R00396, EC 1.4.1.1). Catalysed by alanine dehydrogenase: H9N25_20495.

This pathway is Taurine and hypotaurine metabolism - Pedobacter riviphilus.
KEGG pathway prk00430
Class: Metabolism > Metabolism of other amino acids

[Modules complete in this genome]
  Phosphate acetyltransferase-acetate kinase pathway, acetyl-CoA => acetate (M00579)
